A KEGG organism pathway
Organism: Vibrio iocasae (Prokaryotes > Bacteria > other Gammaproteobacteria > Vibrio)
Projected from a reference pathway through KEGG orthologs, so not all of it need apply to this organism.
Only part of this genome's gene assignments is listed here.

Reaction sequence 1 (genes listed for only part of it):
1. Pyruvate => (S)-2-Acetolactate. (S)-2-Acetolactate + CO2 <=> 2 Pyruvate (R00226, EC 2.2.1.6). Catalysed by acetolactate synthase I/III small subunit: ilvN (SNR28_11205); acetolactate synthase II small subunit: ilvM (SNR28_26680).
2. (S)-2-Acetolactate <=> 3-Hydroxy-3-methyl-2-oxobutanoic acid (R05071, EC 1.1.1.86). Catalysed by ketol-acid reductoisomerase: ilvC (SNR28_09635).
3. 3-Hydroxy-3-methyl-2-oxobutanoic acid <=> (R)-2,3-Dihydroxy-3-methylbutanoate. (R)-2,3-Dihydroxy-3-methylbutanoate + NADP+ <=> 3-Hydroxy-3-methyl-2-oxobutanoic acid + NADPH + H+ (R04440, EC 1.1.1.86). Catalysed by ketol-acid reductoisomerase: ilvC.
Alternative to steps 2-3: (S)-2-Acetolactate => (R)-2,3-Dihydroxy-3-methylbutanoate. (R)-2,3-Dihydroxy-3-methylbutanoate + NADP+ <=> (S)-2-Acetolactate + NADPH + H+ (R04439, EC 1.1.1.86). Catalysed by ketol-acid reductoisomerase: ilvC.
4. (R)-2,3-Dihydroxy-3-methylbutanoate => 3-Methyl-2-oxobutanoic acid. (R)-2,3-Dihydroxy-3-methylbutanoate <=> 3-Methyl-2-oxobutanoic acid + H2O (R04441, EC 4.2.1.9). Catalysed by dihydroxy-acid dehydratase: ilvD (SNR28_26690).
5. 3-Methyl-2-oxobutanoic acid => L-Valine. Reaction R01214.
6. New starting compound: 2-Oxobutanoate => (S)-2-Aceto-2-hydroxybutanoate. Pyruvate + 2-Oxobutanoate <=> (S)-2-Aceto-2-hydroxybutanoate + CO2 (R08648, EC 2.2.1.6). Catalysed by acetolactate synthase I/III small subunit: ilvN; acetolactate synthase II small subunit: ilvM.
7. (S)-2-Aceto-2-hydroxybutanoate <=> (R)-3-Hydroxy-3-methyl-2-oxopentanoate (R05069, EC 1.1.1.86). Catalysed by ketol-acid reductoisomerase: ilvC.
8. (R)-3-Hydroxy-3-methyl-2-oxopentanoate <=> (R)-2,3-Dihydroxy-3-methylpentanoate. (R)-2,3-Dihydroxy-3-methylpentanoate + NADP+ <=> (R)-3-Hydroxy-3-methyl-2-oxopentanoate + NADPH + H+ (R05068, EC 1.1.1.86). Catalysed by ketol-acid reductoisomerase: ilvC.
9. (R)-2,3-Dihydroxy-3-methylpentanoate => (S)-3-Methyl-2-oxopentanoic acid. (R)-2,3-Dihydroxy-3-methylpentanoate <=> (S)-3-Methyl-2-oxopentanoic acid + H2O (R05070, EC 4.2.1.9). Catalysed by dihydroxy-acid dehydratase: ilvD.
10. (S)-3-Methyl-2-oxopentanoic acid => L-Isoleucine. Reaction R02199.

Reaction sequence 2:
1. 3-Methyl-2-oxobutanoic acid + Acetyl-CoA => alpha-Isopropylmalate. alpha-Isopropylmalate + CoA <=> Acetyl-CoA + 3-Methyl-2-oxobutanoic acid + H2O (R01213, EC 2.3.3.13). Catalysed by 2-isopropylmalate synthase: leuA (SNR28_11120).
2. alpha-Isopropylmalate <=> (2R,3S)-3-Isopropylmalate. alpha-Isopropylmalate <=> 2-Isopropylmaleate + H2O (R03968, EC 4.2.1.33). Catalysed by 3-isopropylmalate/(R)-2-methylmalate dehydratase large subunit: leuC (SNR28_11110); 3-isopropylmalate/(R)-2-methylmalate dehydratase small subunit: leuD (SNR28_11105). Then: (2R,3S)-3-Isopropylmalate <=> 2-Isopropylmaleate + H2O (R04001, EC 4.2.1.33). Catalysed by 3-isopropylmalate/(R)-2-methylmalate dehydratase large subunit: leuC; 3-isopropylmalate/(R)-2-methylmalate dehydratase small subunit: leuD.
3. (2R,3S)-3-Isopropylmalate => 4-Methyl-2-oxopentanoate. (2R,3S)-3-Isopropylmalate + NAD+ <=> (2S)-2-Isopropyl-3-oxosuccinate + NADH + H+ (R04426, EC 1.1.1.85). Catalysed by 3-isopropylmalate dehydrogenase: leuB (SNR28_11115). Then: 4-Methyl-2-oxopentanoate + CO2 <=> (2S)-2-Isopropyl-3-oxosuccinate (R01652). Non-enzymatic.

Reaction sequence 3 (genes listed for only part of it):
1. Pyruvate => (R)-2-Methylmalate. Reaction R07399.
2. (R)-2-Methylmalate => 2-Methylmaleate. (R)-2-Methylmalate <=> 2-Methylmaleate + H2O (R03896, EC 4.2.1.35). Catalysed by 3-isopropylmalate/(R)-2-methylmalate dehydratase large subunit: leuC; 3-isopropylmalate/(R)-2-methylmalate dehydratase small subunit: leuD.
3. 2-Methylmaleate => D-erythro-3-Methylmalate. 2-Methylmaleate + H2O <=> D-erythro-3-Methylmalate (R03898, EC 4.2.1.35). Catalysed by 3-isopropylmalate/(R)-2-methylmalate dehydratase large subunit: leuC; 3-isopropylmalate/(R)-2-methylmalate dehydratase small subunit: leuD.
4. D-erythro-3-Methylmalate => 2-Oxobutanoate. 2-Oxobutanoate + CO2 + NADH + H+ <=> D-erythro-3-Methylmalate + NAD+ (R00994, EC 1.1.1.85). Catalysed by 3-isopropylmalate dehydrogenase: leuB.

Further reactions:
L-Threonine => 2-Oxobutanoate. L-Threonine <=> 2-Oxobutanoate + Ammonia (R00996, EC 4.3.1.19). Catalysed by threonine dehydratase: ilvA (SNR28_26695).

The pathway described above: Valine, leucine and isoleucine biosynthesis - Vibrio iocasae
KEGG pathway vic00290
Class: Metabolism > Amino acid metabolism

Modules complete in this genome:
Valine/isoleucine biosynthesis, pyruvate => valine / 2-oxobutanoate => isoleucine (M00019)
Isoleucine biosynthesis, threonine => 2-oxobutanoate => isoleucine (M00570)
Leucine biosynthesis, 2-oxoisovalerate => 2-oxoisocaproate (M00432)
